MapMan bin: Protein translocation > peroxisome > importomer translocation system > receptor export system > Pex1-Pex6 subcomplex > component Pex6
Species: Aegilops tauschii
Database: MapMan bin assignment (PLAZA 5.0)
Identifier: 23.4.1.5.1.2
Parent bin: Protein translocation > peroxisome > importomer translocation system > receptor export system > Pex1-Pex6 subcomplex

Genes assigned to this bin (1):
- AET2Gv21011100
